# Nitrogen metabolism - Candidatus Rhodoluna planktonica
KEGG pathway rpla00910
Organism: Candidatus Rhodoluna planktonica (Prokaryotes > Bacteria > Actinomycetota > Rhodoluna)
Genes are placed on KEGG's reference pathway by orthology. The organism may not use every step.
Class: Metabolism > Energy metabolism

The biological process of the nitrogen cycle is a complex interplay among different microorganisms catalyzing different reactions, where nitrogen is found in various oxidation states ranging from +5 in nitrate to -3 in ammonia. The core nitrogen cycle involves four reduction pathways and two oxidation pathways. Nitrogen fixation is the process of reducing atmospheric molecular nitrogen to ammonia, a biologically useful reduced form incorporated into amino acids and other vital compounds. The ability of fixing atmospheric nitrogen by the nitrogenase enzyme complex is present in restricted prokaryotes (diazotrophs). The other reduction pathways are assimilatory nitrate reduction and dissimilatory nitrate reduction both for conversion to ammonia, and denitrification. Denitrification is a respiration in which nitrate or nitrite is reduced as a terminal electron acceptor under low oxygen or anoxic conditions, producing gaseous nitrogen compounds (N2, NO and N2O) to the atmosphere. The two oxidation pathways are nitrification and anaerobic ammonium oxidation (anammox). Nitrification is the oxidation of ammonia (NH3) with oxygen into nitrite followed by the oxidation of nitrite into nitrate. The first step is performed by ammonia-oxidizing microorganisms (e.g., Nitrosomonas and Nitrosococcus) and the second step by nitrite-oxidizing microorganisms (e.g., Nitrobacter). Anammox is a biochemical process of oxidizing ammonium (NH4+) into dinitrogen gas (N2) using nitrite as an electron acceptor. It occurs in the anammoxosome, a membrane bound compartment inside the cytoplasm, of anammox bacteria (e.g., Planctomycetes).

Reactions:
- Ammonia => L-Glutamine. ATP + L-Glutamate + Ammonia <=> ADP + Orthophosphate + L-Glutamine (R00253, EC 6.3.1.2). Catalysed by glutamine synthetase: A4Z71_03195, A4Z71_03205, A4Z71_06020.
- L-Glutamate <=> Ammonia. L-Glutamate + NADP+ + H2O <=> 2-Oxoglutarate + Ammonia + NADPH + H+ (R00248, EC 1.4.1.13). Catalysed by glutamate synthase (NADPH) large chain: A4Z71_03665; glutamate synthase (NADPH) small chain: gltD (A4Z71_03670).
- L-Glutamine => L-Glutamate. 2 L-Glutamate + NADP+ <=> L-Glutamine + 2-Oxoglutarate + NADPH + H+ (R00114, EC 1.4.1.13). Catalysed by glutamate synthase (NADPH) large chain: A4Z71_03665; glutamate synthase (NADPH) small chain: gltD.
- CO2 => HCO3-. HCO3- + H+ <=> CO2 + H2O (R10092, EC 4.2.1.1). Catalysed by carbonic anhydrase: A4Z71_01945.
